Activation of Na-permeable kainate receptors

Organism: Xenopus tropicalis
Source: Reactome R-XTR-451307; GO: chemical synaptic transmission (GO:0007268)

Inferred computationally, by protein orthology, from the curated human pathway; names of forms and residue numbers follow that pathway's proteins.

Parent pathway: Ionotropic activity of kainate receptors

References, PMID: 16847640

Steps (the source gives no order; links and order are inferred where one step's product is used by another):

Step 1: Edited Kainate Receptor binds glutamate
Inputs: Edited Kainate receptors [plasma membrane] + L-Glu [extracellular region]
Outputs: Edited Kainate Receptor-glutamate complex [plasma membrane]
Where:
  Edited Kainate receptors = complex of Edited GRIK1 and GRIK2 heteroteramer, Edited GRIK1 homomer, Edited GRIK2 homomer
  Edited GRIK1 and GRIK2 heteroteramer = complex of 2 Cl-, 2 Edited GRIK2 (GluR6) (grik2), 2 Edited GRIK 1 (GluR5) (grik1)
  Edited GRIK2 (GluR6) (grik2): with L-glutamine 621 mutated, 3-(S-L-cysteinyl)-L-tyrosine at 571, L-isoleucine 567 mutated
  Edited GRIK 1 (GluR5) (grik1): with L-glutamine 636 mutated
  Edited GRIK1 homomer = complex of 2 Cl-, 4 Edited GRIK 1 (GluR5) (grik1)
  Edited GRIK2 homomer = complex of 2 Cl-, 4 Edited GRIK2 (GluR6) (grik2)
  L-Glu = L-glutamate(1-)
  Edited Kainate Receptor-glutamate complex = complex of Edited Kainate receptors, L-Glu
References, PMID: 19342380
Leads to: step 2

Step 2: Activation of Edited Kainate receptors
Inputs: Na+ [extracellular region]
Outputs: Na+ [cytosol]
Enzyme or catalyst: Edited Kainate Receptor-glutamate complex [plasma membrane], ligand-gated monoatomic ion channel activity
References, PMID: 16221857

Participating genes (2): grik1, grik2